Acetoin degradation in Pedococcus dokdonensis

Class: Ketone degradation. Proteins placed by automatic annotation (unreviewed entries).

Other members. Genes: SAMN04489867_3557 (A0A1H0UXU5)
